Organism: Candidatus Caldarchaeum subterraneum, genome GCA_000270325.1 (Nitrososphaerota); 7 of 18 orthologous groups of one pathway present.

- GldA, Glycerol dehydrogenase (COG0371; EC 1.1.1.6): CSUB_C1615 (BAJ51466.1, 343 aa)
  glycerol + NAD(+) = dihydroxyacetone + NADH + H(+)
- PksG, 3-hydroxy-3-methylglutaryl CoA synthase (COG3425; EC 2.3.3.10): CSUB_C1469 (BAJ51320.1, 350 aa)
  acetoacetyl-CoA + acetyl-CoA + H2O = (3S)-3-hydroxy-3-methylglutaryl-CoA + CoA + H(+)
- HMG1, Hydroxymethylglutaryl-CoA reductase (COG1257; EC 1.1.1.34): CSUB_C0508 (BAJ50369.1, 432 aa)
  (R)-mevalonate + 2 NADP(+) + CoA = (3S)-3-hydroxy-3-methylglutaryl-CoA + 2 NADPH + 2 H(+)
- ERG12, Mevalonate kinase (COG1577; EC 2.7.1.36): CSUB_C0424 (BAJ50285.1, 319 aa)
  (R)-mevalonate + ATP = (R)-5-phosphomevalonate + ADP + H(+)
- MVD1, Mevalonate pyrophosphate decarboxylase (COG3407; EC 4.1.1.33): CSUB_C1629 (BAJ51480.1, 320 aa)
  (R)-5-diphosphomevalonate + ATP = isopentenyl diphosphate + ADP + CO2 + phosphate
- LldD, Isopentenyl-diphosphate delta-isomerase (COG1304; EC 5.3.3.2): CSUB_C0426 (BAJ50287.1, 358 aa)
  isopentenyl diphosphate = dimethylallyl diphosphate
- IspA, Geranylgeranyl pyrophosphate synthase (COG0142; EC 2.5.1.10): CSUB_C0587 (BAJ50447.1, 354 aa), CSUB_C1665 (BAJ51516.1, 312 aa)
  isopentenyl diphosphate + (2E)-geranyl diphosphate = (2E,6E)-farnesyl diphosphate + diphosphate
Not found in this genome: GlpA (COG0578), GpsA (COG0240), DAK1 (COG2376), ERG8 (COG3890), Idi (COG1443), Dxr (COG0743), IspD (COG1211), IspE (COG1947), IspF (COG0245), IspG (COG0821), IspH (COG0761)

Pathway or system: Isoprenoid biosynthesis.
